L-isoleucine biosynthesis in Desulfosarcina alkanivorans

Class: Amino-acid biosynthesis. Proteins placed by automatic annotation (unreviewed entries).

Sub-pathway: 2-oxobutanoate from L-threonine
Step 1 of 1: threonine ammonia-lyase (EC 4.3.1.19). Genes: DSCA_23590 (A0A5K7YKM0)
  L-threonine = 2-oxobutanoate + NH4(+) [RHEA:22108]

Sub-pathway: 2-oxobutanoate from pyruvate
Step 1 of 3: (R)-citramalate synthase (EC 2.3.3.21). Genes: DSCA_14080 (A0A5K7YEI9)
  pyruvate + acetyl-CoA + H2O = (3R)-citramalate + CoA + H(+) [RHEA:19045]

Sub-pathway: L-isoleucine from 2-oxobutanoate
Step 1 of 4: acetolactate synthase (EC 2.2.1.6). Genes: ilvH_1 (DSCA_14060, A0A5K7YEN1), ilvB-2 (DSCA_14050, A0A5K7YG71), DSCA_06370 (A0A5K7YQ09), ilvH_2 (DSCA_49480, A0A5K7YQM2), DSCA_49470 (A0A5K7Z2Z4)
  2 pyruvate + H(+) = (2S)-2-acetolactate + CO2 [RHEA:25249]
Step 3 of 4: dihydroxy-acid dehydratase (EC 4.2.1.9). Genes: ilvD_1 (DSCA_14040, A0A5K7YM91)
  (2R)-2,3-dihydroxy-3-methylbutanoate = 3-methyl-2-oxobutanoate + H2O [RHEA:24809]
  (2R,3R)-2,3-dihydroxy-3-methylpentanoate = (S)-3-methyl-2-oxopentanoate + H2O [RHEA:27694]
Step 3 of 4: dihydroxy-acid dehydratase (EC 4.2.1.9). Genes: ilvD_2 (DSCA_49490, A0A5K7YSS0)
  (2R,3R)-2,3-dihydroxy-3-methylpentanoate = (S)-3-methyl-2-oxopentanoate + H2O [RHEA:27694]
  (2R)-2,3-dihydroxy-3-methylbutanoate = 3-methyl-2-oxobutanoate + H2O [RHEA:24809]
Step 4 of 4: branched-chain-amino-acid transaminase (EC 2.6.1.42). Genes: ilvK (DSCA_40710, A0A5K7YT09)
  L-isoleucine + 2-oxoglutarate = (S)-3-methyl-2-oxopentanoate + L-glutamate [RHEA:24801]
  L-valine + 2-oxoglutarate = 3-methyl-2-oxobutanoate + L-glutamate [RHEA:24813]
  L-leucine + 2-oxoglutarate = 4-methyl-2-oxopentanoate + L-glutamate [RHEA:18321]

Not placed at a step:
Other members. Genes: DSCA_14070 (A0A5K7YS54)
